2-dehydro-3-deoxy-D-gluconate degradation in Buttiauxella izardii

Class: Carbohydrate acid metabolism. Proteins placed by automatic annotation (unreviewed entries).

Sub-pathway: D-glyceraldehyde 3-phosphate and pyruvate from 2-dehydro-3-deoxy-D-gluconate
Step 2 of 2: 2-dehydro-3-deoxy-phosphogluconate aldolase (EC 4.1.2.14); 2-dehydro-3-deoxy-phosphogluconate/2-dehydro-3-deoxy-6-phosphogalactonate aldolase (EC 4.1.2.55); (4S)-4-hydroxy-2-oxoglutarate aldolase (EC 4.1.3.42). Genes: D6029_14440 (A0A3A5JQB7)
  2-dehydro-3-deoxy-6-phospho-D-gluconate = D-glyceraldehyde 3-phosphate + pyruvate [RHEA:17089]
  (4S)-4-hydroxy-2-oxoglutarate = glyoxylate + pyruvate [RHEA:35639]
